EMBL GEMs Pseudomonas hussainii JCM 19513: Murein Recycling
Organism: Pseudomonas hussainii JCM 19513
27 reactions and 20 genes.
The model file names no subsystems; reactions are grouped by the subsystem or pathway that their identifiers have in BiGG, VMH, KEGG or MetaCyc, so a group may be only a fragment of its pathway.

reaction | equation | compartment | EC | gene rule | PMID
MDDEP2pp: Murein D,D-endopeptidase (murein3px4p) (periplasm) | H2O + Two disacharide linked murein units, tripeptide crosslinked tetrapeptide (A2pm->D-ala) (middle of chain) → Two linked disacharide tetrapeptide and tripeptide murein units (uncrosslinked, middle of chain) | periplasm | - | WP_083394203.1 or WP_083394216.1 | -
MLTGY2pp: Murein lytic transglycosylase (murein4p3p) (periplasm) | Two linked disacharide tetrapeptide and tripeptide murein units (uncrosslinked, middle of chain) → N-Acetyl-D-glucosamine(anhydrous)N-Acetylmuramyl-tripeptide + N-Acetyl-D-glucosamine(anhydrous)N-Acetylmuramyl-tetrapeptide | periplasm | - | WP_074865942.1 or WP_074866645.1 or WP_074868832.1 or WP_074870021.1 or WP_083394267.1 | -
AGM3PApp: N-Acetyl-D-glucosamine(anhydrous)N-Acetylmuramyl-tripeptide amidase (periplasm) | N-Acetyl-D-glucosamine(anhydrous)N-Acetylmuramyl-tripeptide + H2O → L-alanine-D-glutamate-meso-2,6-diaminoheptanedioate + N-Acetyl-D-glucosamine(anhydrous)N-Acetylmuramic acid | periplasm | - | WP_074869041.1 | -
3PEPTabcpp: Tripeptide (LalaDgluMdap) transport via ABC system (periplasm) | ATP [cytosol] + H2O [cytosol] + L-alanine-D-glutamate-meso-2,6-diaminoheptanedioate [periplasm] → L-alanine-D-glutamate-meso-2,6-diaminoheptanedioate [cytosol] + ADP [cytosol] + H+ [cytosol] + Phosphate [cytosol] | several | - | - | -
UM3PL: UDP-N-acetylmuramate:L-alanyl-gamma-D-glutamyl-meso-diaminopimelate ligase | L-alanine-D-glutamate-meso-2,6-diaminoheptanedioate + ATP + UDP-N-acetylmuramate → ADP + H+ + Phosphate + UDP-N-acetylmuramoyl-L-alanyl-D-gamma-glutamyl-meso-2,6-diaminopimelate | cytosol | - | WP_074867256.1 | -
AGMt2pp: GlcNAc-anhMurNAc transport in via proton symport (periplasm) | N-Acetyl-D-glucosamine(anhydrous)N-Acetylmuramic acid [periplasm] + H+ [periplasm] → N-Acetyl-D-glucosamine(anhydrous)N-Acetylmuramic acid [cytosol] + H+ [cytosol] | several | - | WP_074867270.1 | -
AGMH: N-Acetyl-D-glucosamine(anhydrous)N-Acetylmuramyl beta -1,4-N-acetylglucosaminidase | N-Acetyl-D-glucosamine(anhydrous)N-Acetylmuramic acid + H2O → N-Acetyl-D-glucosamine + 1,6-anhydrous-N-Acetylmuramate | cytosol | - | WP_074867435.1 | -
ACGAMK: N-acetylglucosamine kinase | N-Acetyl-D-glucosamine + ATP → N-Acetyl-D-glucosamine 6-phosphate + ADP + H+ | cytosol | 2.7.1.59 | - | -
ANHMK: 1,6-anhydrous-N-Acetylmuramate kinase | 1,6-anhydrous-N-Acetylmuramate + ATP + H2O → N-acetylmuramate 6-phosphate + ADP + H+ | cytosol | - | WP_074869281.1 | -
AGM3Pt2pp: GlcNAc-anhMurNAc tripeptide transport in via proton symport (periplasm) | N-Acetyl-D-glucosamine(anhydrous)N-Acetylmuramyl-tripeptide [periplasm] + H+ [periplasm] → N-Acetyl-D-glucosamine(anhydrous)N-Acetylmuramyl-tripeptide [cytosol] + H+ [cytosol] | several | - | WP_074867270.1 | -
AGM3PA: N-Acetyl-D-glucosamine(anhydrous)N-Acetylmuramyl-tripeptide amidase | N-Acetyl-D-glucosamine(anhydrous)N-Acetylmuramyl-tripeptide + H2O → L-alanine-D-glutamate-meso-2,6-diaminoheptanedioate + N-Acetyl-D-glucosamine(anhydrous)N-Acetylmuramic acid | cytosol | - | WP_074869410.1 | -
AGM3PH: N-Acetyl-D-glucosamine(anhydrous)N-Acetylmuramyl-tripeptide beta -1,4-N-acetylglucosaminidase | N-Acetyl-D-glucosamine(anhydrous)N-Acetylmuramyl-tripeptide + H2O → N-Acetyl-D-glucosamine + 1,6-anhydrous-N-Acetylmuramyl-tripeptide | cytosol | - | WP_074867435.1 | -
AM3PA: Anhydrous-N-Acetylmuramyl-tripeptide amidase | 1,6-anhydrous-N-Acetylmuramyl-tripeptide + H2O → L-alanine-D-glutamate-meso-2,6-diaminoheptanedioate + 1,6-anhydrous-N-Acetylmuramate | cytosol | - | WP_074869410.1 | -
AGM4Pt2pp: GlcNAc-anhMurNAc tetrapeptide transport in via proton symport (periplasm) | N-Acetyl-D-glucosamine(anhydrous)N-Acetylmuramyl-tetrapeptide [periplasm] + H+ [periplasm] → N-Acetyl-D-glucosamine(anhydrous)N-Acetylmuramyl-tetrapeptide [cytosol] + H+ [cytosol] | several | - | WP_074867270.1 | -
AGM4PA: N-Acetyl-D-glucosamine(anhydrous)N-Acetylmuramyl-tetrapeptide amidase | N-Acetyl-D-glucosamine(anhydrous)N-Acetylmuramyl-tetrapeptide + H2O → L-alanine-D-glutamate-meso-2,6-diaminoheptanedioate-D-alanine + N-Acetyl-D-glucosamine(anhydrous)N-Acetylmuramic acid | cytosol | - | WP_074869410.1 | -
UM4PL: UDP-N-acetylmuramate:L-alanyl-gamma-D-glutamyl-meso-diaminopimelate-D-alanine ligase | L-alanine-D-glutamate-meso-2,6-diaminoheptanedioate-D-alanine + ATP + UDP-N-acetylmuramate → ADP + H+ + Phosphate + UDP-N-acetylmuramoyl-L-alanyl-D-gamma-glutamyl-meso-2,6-diaminopimelate-D-alanine | cytosol | - | WP_074867256.1 | -
UM4PCP: UDP-N-acetylmuramoyl-L-alanyl-D-gamma-glutamyl-meso-2,6-diaminopimelate-D-alanine L,D-carboxypeptidase | H2O + UDP-N-acetylmuramoyl-L-alanyl-D-gamma-glutamyl-meso-2,6-diaminopimelate-D-alanine → D-Alanine + UDP-N-acetylmuramoyl-L-alanyl-D-gamma-glutamyl-meso-2,6-diaminopimelate | cytosol | - | - | -
AGM4PH: N-Acetyl-D-glucosamine(anhydrous)N-Acetylmuramyl-tetrapeptide beta -1,4-N-acetylglucosaminidase | N-Acetyl-D-glucosamine(anhydrous)N-Acetylmuramyl-tetrapeptide + H2O → N-Acetyl-D-glucosamine + 1,6-anhydrous-N-Acetylmuramyl-tetrapeptide | cytosol | - | WP_074867435.1 | -
AM4PA: Anhydrous-N-Acetylmuramyl-tetrapeptide amidase | 1,6-anhydrous-N-Acetylmuramyl-tetrapeptide + H2O → L-alanine-D-glutamate-meso-2,6-diaminoheptanedioate-D-alanine + 1,6-anhydrous-N-Acetylmuramate | cytosol | - | WP_074869410.1 | -
MDDEP3pp: Murein D,D-endopeptidase (murein5px4p) (periplasm) | H2O + Two disacharide linked murein units, pentapeptide crosslinked tetrapeptide (A2pm->D-ala) (middle of chain) → Two linked disacharide pentapeptide and tetrapeptide murein units (uncrosslinked, middle of chain) | periplasm | - | WP_083394203.1 or WP_083394216.1 | -
MDDEP4pp: Murein D,D-endopeptidase (murein4px4px4p) (periplasm) | H2O + Three disacharide linked murein units (tetrapeptide crosslinked tetrapeptide (A2pm->D-ala) & tetrapeptide corsslinked tetrapeptide (A2pm->D-ala)) (middle of chain) → Three disacharide linked murein units (tetrapeptide crosslinked tetrapeptide (A2pm->D-ala), one uncrosslinked tetrapaptide) (middle of chain) | periplasm | - | WP_083394203.1 or WP_083394216.1 | -
MLTGY4pp: Murein lytic transglycosylase (murein4px4p4p) (periplasm) | Three disacharide linked murein units (tetrapeptide crosslinked tetrapeptide (A2pm->D-ala), one uncrosslinked tetrapaptide) (middle of chain) → N-Acetyl-D-glucosamine(anhydrous)N-Acetylmuramyl-tetrapeptide + Two disacharide linked murein units, tetrapeptide corsslinked tetrapeptide (A2pm->D-ala) (middle of chain) | periplasm | - | WP_074865942.1 or WP_074866645.1 or WP_074868832.1 or WP_074870021.1 or WP_083394267.1 | -
MDDEP1pp: Murein D,D-endopeptidase (murein4px4p) (periplasm) | H2O + Two disacharide linked murein units, tetrapeptide corsslinked tetrapeptide (A2pm->D-ala) (middle of chain) → Two linked disacharide tetrapeptide murein units (uncrosslinked, middle of chain) | periplasm | - | WP_083394203.1 or WP_083394216.1 | -
MLTGY1pp: Murein lytic transglycosylase (murein4p4p) (periplasm) | Two linked disacharide tetrapeptide murein units (uncrosslinked, middle of chain) → 2 N-Acetyl-D-glucosamine(anhydrous)N-Acetylmuramyl-tetrapeptide | periplasm | - | WP_074865942.1 or WP_074866645.1 or WP_074868832.1 or WP_074870021.1 or WP_083394267.1 | -
MLDEP1pp: Murein L,D-endopeptidase (murein3px3p) (periplasm) | H2O + Two disacharide linked murein units, tripeptide crosslinked tripeptide (A2pm->A2pm) (middle of chain) → Two linked disacharide tripeptide murein units (uncrosslinked, middle of chain) | periplasm | - | WP_074865522.1 or WP_074865525.1 or WP_074865573.1 or WP_074866902.1 or WP_074868525.1 or WP_074869115.1 or WP_074869279.1 | -
MLTGY3pp: Murein lytic transglycosylase (murein3p3p) (periplasm) | Two linked disacharide tripeptide murein units (uncrosslinked, middle of chain) → 2 N-Acetyl-D-glucosamine(anhydrous)N-Acetylmuramyl-tripeptide | periplasm | - | WP_074865942.1 or WP_074866645.1 or WP_074868832.1 or WP_074870021.1 or WP_083394267.1 | -
MLDEP2pp: Murein L,D-endopeptidase (murein5px3p) (periplasm) | H2O + Two disacharide linked murein units, pentapeptide corsslinked tripeptide (A2pm->A2pm) (middle of chain) → Two linked disacharide pentapeptide and tripeptide murein units (uncrosslinked, middle of chain) | periplasm | - | WP_074865522.1 or WP_074865525.1 or WP_074865573.1 or WP_074866902.1 or WP_074868525.1 or WP_074869115.1 or WP_074869279.1 | -

Genes: WP_074869410.1, WP_074869041.1, WP_074867435.1, WP_074867270.1, WP_074869281.1, WP_083394203.1, WP_083394216.1, WP_074865522.1, WP_074865525.1, WP_074865573.1, WP_074866902.1, WP_074868525.1, WP_074869115.1, WP_074869279.1, WP_074865942.1, WP_074866645.1, WP_074868832.1, WP_074870021.1, WP_083394267.1, WP_074867256.1